IMP biosynthesis via salvage pathway in Micromonospora inositola

Class: Purine metabolism. Proteins placed by automatic annotation (unreviewed entries).

Sub-pathway: IMP from hypoxanthine
Step 1 of 1: hypoxanthine phosphoribosyltransferase (EC 2.4.2.8). Genes: GA0070613_2176 (A0A1C5I2U1)
  GMP + diphosphate = guanine + 5-phospho-alpha-D-ribose 1-diphosphate [RHEA:25424]
  IMP + diphosphate = hypoxanthine + 5-phospho-alpha-D-ribose 1-diphosphate [RHEA:17973]
